L-kynurenine degradation in Streptomonospora alba

Class: Amino-acid degradation. Proteins placed by automatic annotation (unreviewed entries).

Sub-pathway: L-alanine and anthranilate from L-kynurenine
Step 1 of 1: kynureninase (EC 3.7.1.3). Genes: kynU (LP52_19165, A0A0C2FDW0)
  3-hydroxy-L-kynurenine + H2O = 3-hydroxyanthranilate + L-alanine + H(+) [RHEA:25143]
  L-kynurenine + H2O = anthranilate + L-alanine + H(+) [RHEA:16813]
